Protoheme biosynthesis in Legionella shakespearei DSM 23087

Class: Porphyrin-containing compound metabolism. Proteins placed by automatic annotation (unreviewed entries).

Sub-pathway: protoheme from protoporphyrin-IX
Step 1 of 1: protoporphyrin ferrochelatase (EC 4.98.1.1); coproporphyrin ferrochelatase (EC 4.99.1.9). Genes: hemH (Lsha_0222, A0A0W0Z9S5)
  heme b + 2 H(+) = protoporphyrin IX + Fe(2+) [RHEA:22584]
  Fe-coproporphyrin III + 2 H(+) = coproporphyrin III + Fe(2+) [RHEA:49572]

Not placed at a step:
Other members. Genes: hemY (Lsha_1688, A0A0W0YSQ3)
